Target: Pja2
Organism: Mus musculus (translated from human by orthology)
Evidence: text mining, prediction, high-throughput screens or automatic expansion of pathway diagrams; not curated as such by hand
Identifier: Q80U04
Protein name: E3 ubiquitin-protein ligase Praja-2

Text-mined or predicted regulation:
- Hif1a (Hypoxia-inducible factor 1-alpha) regulates transcription of Pja2 [HTRIdb, PAZAR, DoRothEA confidence D; PMID 19828020]
- Transcription factors without a cited paper, each regulates transcription of Pja2: Cebpa, Ctcf, E2f1, Egr1, Ets1, Fos, Foxa1, Gata2, Gata3, Hnf4a, Runx1, Tfap2c, Tp53 [PAZAR, DoRothEA confidence D]; Cebpd, Elk4, Foxj2 [ReMap, DoRothEA confidence D]; Ep300 [ENCODE-distal]; Hbp1 [ARACNe-GTEx, ReMap, DoRothEA confidence C]; Rfx5 [ENCODE-proximal, ReMap, DoRothEA confidence D]; Stat1 [ARACNe-GTEx, PAZAR, DoRothEA confidence D]